A KEGG organism pathway
Organism: Streptomyces cinnabarinus (Prokaryotes > Bacteria > Actinomycetota > Streptomyces)
Derived from the reference map by orthology, which does not show that the pathway is active here.

## Genes
* STRCI_002545: N-acetylmuramoyl-L-alanine amidase [K01448; EC 3.5.1.28]
* STRCI_004181: peptidylprolyl isomerase [K03767; EC 5.2.1.8]

This pathway is Cationic antimicrobial peptide (CAMP) resistance - Streptomyces cinnabarinus.
KEGG pathway scir01503
Class: Human Diseases > Drug resistance: antimicrobial

Cationic antimicrobial peptides (CAMPs) play an important role in host defense against microbial infection and are key components of the innate immune response. These are found among all classes of life ranging from prokaryotes to humans. In addition to the natural peptides, thousands of synthetic variants have been produced. CAMPs weaken the integrity of the bacterial inner and outer membranes and subsequently kill bacterial cells. On the other hand, bacteria have developed a number of mechanisms against CAMPs. These resistance mechanisms include decreased affinity to CAMPs by substitution of anionic cell surface constituents with cationic molecules; biosynthesis and crosslinking of cell envelope components; external trapping mechanisms that bind or neutralize the CAMPs by direct secretion of proteins, or the release of CAMPs binding molecules from the host cell surface; membrane efflux pumps; and production of peptidases.
